L-tryptophan biosynthesis in Penicillium rubens Wisconsin 54-1255

Class: Amino-acid biosynthesis. Proteins placed by automatic annotation (unreviewed entries).

Sub-pathway: L-tryptophan from chorismate
Step 4 of 5: indole-3-glycerol-phosphate synthase (EC 4.1.1.48); phosphoribosylanthranilate isomerase (EC 5.3.1.24); anthranilate synthase (EC 4.1.3.27). Genes: trpC (PCH_Pc13g12290, B6H5A3)
  1-(2-carboxyphenylamino)-1-deoxy-D-ribulose 5-phosphate + H(+) = (1S,2R)-1-C-(indol-3-yl)glycerol 3-phosphate + CO2 + H2O [RHEA:23476]
  N-(5-phospho-beta-D-ribosyl)anthranilate = 1-(2-carboxyphenylamino)-1-deoxy-D-ribulose 5-phosphate [RHEA:21540]
  chorismate + L-glutamine = anthranilate + pyruvate + L-glutamate + H(+) [RHEA:21732]
Step 5 of 5: tryptophan synthase (EC 4.2.1.20). Genes: Pc21g03590 (B6HLH5), Pc22g13470 (B6HT75)
  (1S,2R)-1-C-(indol-3-yl)glycerol 3-phosphate + L-serine = D-glyceraldehyde 3-phosphate + L-tryptophan + H2O [RHEA:10532]
